Fatty acid beta-oxidation in Pseudomonas azotoformans

Class: Lipid metabolism. Proteins placed by automatic annotation (unreviewed entries).

Member: enoyl-CoA hydratase (EC 4.2.1.17); 3-hydroxyacyl-CoA dehydrogenase (EC 1.1.1.35); 3-hydroxybutyryl-CoA epimerase (EC 5.1.2.3); Delta(3)-Delta(2)-enoyl-CoA isomerase (EC 5.3.3.8). Genes: fadB (BLL37_06120, A0A1V2JEK9)
  a (3S)-3-hydroxyacyl-CoA = a (2E)-enoyl-CoA + H2O [RHEA:16105]
  a (3S)-3-hydroxyacyl-CoA + NAD(+) = a 3-oxoacyl-CoA + NADH + H(+) [RHEA:22432]
  a 4-saturated-(3S)-3-hydroxyacyl-CoA = a (3E)-enoyl-CoA + H2O [RHEA:20724]
  (3S)-3-hydroxybutanoyl-CoA = (3R)-3-hydroxybutanoyl-CoA [RHEA:21760]
  a (3E)-enoyl-CoA = a 4-saturated (2E)-enoyl-CoA [RHEA:45228]
  a (3Z)-enoyl-CoA = a 4-saturated (2E)-enoyl-CoA [RHEA:45900]
Member: long-chain-acyl-CoA dehydrogenase (EC 1.3.8.8); medium-chain acyl-CoA dehydrogenase (EC 1.3.8.7). Genes: fadE (BLL37_29115, A0A1V2J5Q9), BLL37_14010 (A0A1V2JGF0)
  a long-chain 2,3-saturated fatty acyl-CoA + oxidized [electron-transfer flavoprotein] + H(+) = a long-chain (2E)-enoyl-CoA + reduced [electron-transfer flavoprotein] [RHEA:17721]
  a medium-chain 2,3-saturated fatty acyl-CoA + oxidized [electron-transfer flavoprotein] + H(+) = a medium-chain (2E)-enoyl-CoA + reduced [electron-transfer flavoprotein] [RHEA:14477]
Member: acetyl-CoA C-acyltransferase (EC 2.3.1.16). Genes: fadA (BLL37_06115, A0A127HY51)
  an acyl-CoA + acetyl-CoA = a 3-oxoacyl-CoA + CoA [RHEA:21564]
Member: 3-hydroxyacyl-CoA dehydrogenase (EC 1.1.1.35). Genes: BLL37_02740 (A0A1V2JTZ8)
  a (3S)-3-hydroxyacyl-CoA + NAD(+) = a 3-oxoacyl-CoA + NADH + H(+) [RHEA:22432]
Other members. Genes: BLL37_31615 (A0A1V2J2J7)
